# Phytohormone action > cytokinin > biosynthesis > cytokinin phosphoribohydrolase

Organism: Phyllostachys edulis
Source: MapMan bin assignment (PLAZA 5.0)

Genes assigned to this bin (25):
PH02Gene20702, PH02Gene46758, PH02Gene22722, PH02Gene08083, PH02Gene12876, PH02Gene44087, PH02Gene16977, PH02Gene25346, PH02Gene40448, PH02Gene00977, PH02Gene21305, PH02Gene33389, PH02Gene40263, PH02Gene47358, PH02Gene35619, PH02Gene45193, PH02Gene08449, PH02Gene30515, PH02Gene11990, PH02Gene33732, PH02Gene22403, PH02Gene47251, PH02Gene35550, PH02Gene30203, PH02Gene32416

Identifier: 11.4.1.2
Parent bin: Phytohormone action > cytokinin > biosynthesis
